Protoheme biosynthesis in Sinosporangium album

Class: Porphyrin-containing compound metabolism. Proteins placed by automatic annotation (unreviewed entries).

Member: coproporphyrinogen III oxidase (coproporphyrin-forming) (EC 1.3.3.15). Genes: SAMN05421505_11484 (A0A1G8BLA9)
  coproporphyrinogen III + 3 O2 = coproporphyrin III + 3 H2O2 [RHEA:43436]
Member: coproporphyrin ferrochelatase (EC 4.99.1.9). Genes: cpfC (SAMN05421505_11420, A0A1G8BES3)
  Fe-coproporphyrin III + 2 H(+) = coproporphyrin III + Fe(2+) [RHEA:49572]
